Glycolysis in Aspergillus pseudotamarii

Class: Carbohydrate degradation. Proteins placed by automatic annotation (unreviewed entries).

Sub-pathway: D-glyceraldehyde 3-phosphate and glycerone phosphate from D-glucose
Step 1 of 4: hexokinase (EC 2.7.1.1). Genes: BDV38DRAFT_260860 (A0A5N6SCR1)
  a D-hexose + ATP = a D-hexose 6-phosphate + ADP + H(+) [RHEA:22740]
  D-fructose + ATP = D-fructose 6-phosphate + ADP + H(+) [RHEA:16125]
Step 2 of 4: glucose-6-phosphate isomerase (EC 5.3.1.9). Genes: pgi (BDV38DRAFT_145301, A0A5N6SJS1)
  alpha-D-glucose 6-phosphate = beta-D-fructose 6-phosphate [RHEA:11816]
Step 3 of 4: 6-phosphofructokinase (EC 2.7.1.11). Genes: BDV38DRAFT_246181 (A0A5N6SWG0), BDV38DRAFT_97083 (A0A5N6TA65)
  beta-D-fructose 6-phosphate + ATP = beta-D-fructose 1,6-bisphosphate + ADP + H(+) [RHEA:16109]
Step 4 of 4: fructose-bisphosphate aldolase (EC 4.1.2.13). Genes: BDV38DRAFT_188504 (A0A5N6SEX7), BDV38DRAFT_271273 (A0A5N6SUF3), BDV38DRAFT_270470 (A0A5N6SVG0), BDV38DRAFT_222013 (A0A5N6T4D4), BDV38DRAFT_293478 (A0A5N6T9M2)
  beta-D-fructose 1,6-bisphosphate = D-glyceraldehyde 3-phosphate + dihydroxyacetone phosphate [RHEA:14729]

Sub-pathway: D-glyceraldehyde 3-phosphate from glycerone phosphate
Step 1 of 1: triose-phosphate isomerase (EC 5.3.1.1). Genes: BDV38DRAFT_144008 (A0A5N6SK01), BDV38DRAFT_269659 (A0A5N6T102)
  D-glyceraldehyde 3-phosphate = dihydroxyacetone phosphate [RHEA:18585]

Sub-pathway: pyruvate from D-glyceraldehyde 3-phosphate
Step 1 of 5: glyceraldehyde-3-phosphate dehydrogenase (NAD(P)(+)) (phosphorylating) (EC 1.2.1.59). Genes: BDV38DRAFT_291236 (A0A5N6SXX1)
  D-glyceraldehyde 3-phosphate + phosphate + NADP(+) = (2R)-3-phospho-glyceroyl phosphate + NADPH + H(+) [RHEA:10296]
Step 1 of 5: glyceraldehyde-3-phosphate dehydrogenase (phosphorylating) (EC 1.2.1.12); glyceraldehyde-3-phosphate dehydrogenase (NAD(P)(+)) (phosphorylating) (EC 1.2.1.59). Genes: BDV38DRAFT_285493 (A0A5N6SLD0), BDV38DRAFT_277017 (A0A5N6TC55)
  D-glyceraldehyde 3-phosphate + phosphate + NAD(+) = (2R)-3-phospho-glyceroyl phosphate + NADH + H(+) [RHEA:10300]
Step 3 of 5: phosphoglycerate mutase (2,3-diphosphoglycerate-dependent) (EC 5.4.2.11); phosphoglycerate mutase (2,3-diphosphoglycerate-independent) (EC 5.4.2.12). Genes: BDV38DRAFT_113978 (A0A5N6SSE9)
  (2R)-2-phosphoglycerate = (2R)-3-phosphoglycerate [RHEA:15901]
Step 4 of 5: phosphopyruvate hydratase (EC 4.2.1.11). Genes: BDV38DRAFT_245198 (A0A5N6STP9), BDV38DRAFT_281889 (A0A5N6SVB3)
  (2R)-2-phosphoglycerate = phosphoenolpyruvate + H2O [RHEA:10164]
Step 5 of 5: pyruvate kinase (EC 2.7.1.40). Genes: BDV38DRAFT_284229 (A0A5N6SNH8)
  pyruvate + ATP = phosphoenolpyruvate + ADP + H(+) [RHEA:18157]

Not placed at a step:
Other members. Genes: BDV38DRAFT_13021 (A0A5N6SCW4), BDV38DRAFT_260239 (A0A5N6SFT1), BDV38DRAFT_252518 (A0A5N6SNF7), BDV38DRAFT_243703 (A0A5N6SVM4)
